Organism: Legionella busanensis. Proteins placed by automatic annotation (unreviewed entries).

Sub-pathway: 2-hydroxy-3-oxobutyl phosphate from D-ribulose 5-phosphate
Step 1 of 1: 3,4-dihydroxy-2-butanone-4-phosphate synthase (EC 4.1.99.12); GTP cyclohydrolase II (EC 3.5.4.25). Genes: ribA (NCTC13316_01212, A0A378JM13)
  D-ribulose 5-phosphate = (2S)-2-hydroxy-3-oxobutyl phosphate + formate + H(+) [RHEA:18457]
  GTP + 4 H2O = 2,5-diamino-6-hydroxy-4-(5-phosphoribosylamino)-pyrimidine + formate + 2 phosphate + 3 H(+) [RHEA:23704]

Sub-pathway: 5-amino-6-(D-ribitylamino)uracil from GTP
Step 2 of 4: diaminohydroxyphosphoribosylaminopyrimidine deaminase (EC 3.5.4.26); 5-amino-6-(5-phosphoribosylamino)uracil reductase (EC 1.1.1.193). Genes: ribD (NCTC13316_01210, A0A378JKA1)
  2,5-diamino-6-hydroxy-4-(5-phosphoribosylamino)-pyrimidine + H2O + H(+) = 5-amino-6-(5-phospho-D-ribosylamino)uracil + NH4(+) [RHEA:21868]
  5-amino-6-(5-phospho-D-ribitylamino)uracil + NADP(+) = 5-amino-6-(5-phospho-D-ribosylamino)uracil + NADPH + H(+) [RHEA:17845]

Not placed at a step:
Other members. Genes: NCTC13316_00616 (A0A378JHC1), ribH (NCTC13316_01887, A0A378JNK8)

Pathway: riboflavin biosynthesis (cofactor biosynthesis) in Legionella busanensis.
